# Hormone signaling - Seriola lalandi dorsalis (Yellowtail amberjack)
KEGG pathway slal04081
Organism: Seriola lalandi dorsalis (Yellowtail amberjack) (Eukaryotes > Animals > Fishes > other Teleostei)
The steps and any description are KEGG's general ones. This genome's genes are matched to them by orthology.
Class: Environmental Information Processing > Signaling molecules and interaction

## Interactions and regulation (reference wiring, genes placed by orthology)
trh activates trhr2 group (trhr2, trhrb, trhra, 111661898 [TRHR]).
trhr2 group activates gnb1b group (gnb1b, gnb1a, gnb2, gnb3b, gnb3a, gnb4, gnb5b, gnb5a, gng2, gng3, gng4, gng5, gng7, gng8, gng10, gng12b, gng13b, gngt1, gngt2b, 111652897 [GNAQ], 111656798 [GNAQ], 111656824 [GNAQ], 111670151 [GNAQ], 111654261 [GNA11], 111652906 [GNA14], 111654298 [GNA15], 111652938 [GNG5], 111669743 [GNG5], 111666623 [GNG10], 111645811 [GNG12], 111661236 [GNG12], 111663294 [GNG13]).
gnb1b group activates plcb2 group (plcb2, plcb3, plcb1l, plcb4b, 111644585 [PLCB]).
nppa activates npr1a/111669801 [NPR1] and npr3.
npr1a/111669801 [NPR1] activates 3',5'-Cyclic GMP.
3',5'-Cyclic GMP activates prkg1 group (prkg1, prkg2, 111650595 [PRKG2], 111653026 [PRKG2], 111654602 [PRKG2]).
npr3 activates gnai2b group (gnai2b, gnai1, gnai3, gnao1b, gnb1b, gnb1a, gnb2, gnb3b, gnb3a, gnb4, gnb5b, gnb5a, gng2, gng3, gng4, gng5, gng7, gng8, gng10, gng12b, gng13b, gngt1, gngt2b, 111652220 [GNAI], 111671247 [GNAI], 111666045 [GNAO], 111652938 [GNG5], 111669743 [GNG5], 111666623 [GNG10], 111645811 [GNG12], 111661236 [GNG12], 111663294 [GNG13]).
gnai2b group inhibits adcy2b group (adcy2b, adcy3a, adcy3b, adcy5, adcy6, adcy7, adcy8, adcy9a, adcy9b, 111670478 [ADCY1], 111671788 [ADCY1], 111655934 [ADCY2], 111661694 [ADCY2], 111670684 [ADCY6], 111646845 [ADCY8], 111650568 [ADCY8]).
adcy2b group activates 3',5'-Cyclic AMP.
3',5'-Cyclic AMP activates prkacaa/prkacba/prkacab.
Urodilatin activates npr3 and npr1a/111669801 [NPR1].
ghrh activates ghrhrl.
ghrhrl activates gnas group (gnas, gnb1b, gnb1a, gnb2, gnb3b, gnb3a, gnb4, gnb5b, gnb5a, gng2, gng3, gng4, gng5, gng7, gng8, gng10, gng12b, gng13b, gngt1, gngt2b, 111650977 [GNAS], 111652938 [GNG5], 111669743 [GNG5], 111666623 [GNG10], 111645811 [GNG12], 111661236 [GNG12], 111663294 [GNG13]).
gnas group activates adcy2b group.
gnrh1/gnrh3/gnrh2 activates gnrhr3 group (gnrhr3, gnrhr4, gnrhr1, 111659118 [GNRHR], 111672278 [GNRHR]).
gnrhr3 group activates gnb1b group and gnas group.
ucn1/ucn3l activates crhr1/crhr2/111664297 [CRHR1].
crhr1/crhr2/111664297 [CRHR1] activates gnb1b group, gnai2b group and gnas group.
sstr1a group (sstr1a, sstr1b, sstr3a, sstr3b, sstr5, 111657736 [SSTR2], 111659591 [SSTR2], 111659599 [SSTR2], 111645814 [SSTR5]) activates gnai2b group.
nppb activates npr1a/111669801 [NPR1] and npr3.
L-Noradrenaline/L-Adrenaline activates adra1aa group (adra1aa, adra1ab, adra1d, 111652686 [ADRA1B], 111658584 [ADRA1B]), adra2a group (adra2a, adra2b, adra2db, adra2c, 111649551 [ADRA2A], 111664472 [ADRA2B], 111656645 [ADRA2C]) and adrb1 group (adrb1, adrb2a, adrb2b, adrb3a).
adrb1 group activates gnas group and gnai2b group.
adra2a group activates gnai2b group.
adra1aa group activates gnb1b group.
npr2/111650201 [NPR2]/111661037 [NPR2] activates 3',5'-Cyclic GMP.
hcrt activates hcrtr2.
hcrtr2 activates gnb1b group and gnas group.
prlh2 activates prlh2r group (prlh2r, prlhr2a, prlhr2b, 111655994 [PRLHR], 111665986 [PRLHR]).
prlh2r group activates gnb1b group and gnai2b group.
agt activates agtr1b and 111646454 [AGTR2].
111646454 [AGTR2] activates gnai2b group.
gnai2b group activates nos1.
agtr1b activates gnb1b group.
111658053 [HAMP] inhibits slc40a1/111668806 [SLC40A1].
Dopamine activates drd1a group (drd1a, drd1b, drd5a, 111664062 [DRD1], 111664307 [DRD5], 111670144 [DRD5]), drd2l group (drd2l, drd2a, drd3, drd4b, drd4a, drd4-rs, 111670875 [DRD2]) and the complex of drd1a/drd1b/111664062 [DRD1] + drd2l/drd2a/111670875 [DRD2].
drd2l group activates gnai2b group.
drd1a group activates gnas group.
drd1a/drd1b/111664062 [DRD1] activates gnb1b group.
drd1a/drd1b/111664062 [DRD1] binds drd2l/drd2a/111670875 [DRD2].
pmch activates mchr1a/mchr1b/mchr2b.
mchr1a/mchr1b/mchr2b activates gnb1b group and gnai2b group.
oxt activates oxtra/111657853 [OXTR].
oxtra/111657853 [OXTR] activates gnb1b group.
avp activates avpr1aa/111664682 [AVPR1A] and avpr2b.1 group (avpr2b.1, avpr2l, 111644189 [AVPR2], 111667870 [AVPR2], 111670753 [AVPR2]).
avpr2b.1 group activates gnb1b group.
avpr1aa/111664682 [AVPR1A] activates gnas group.
igf3/igf1/igf2b activates igf1ra/111672288 [IGF1R].
igf1ra/111672288 [IGF1R] activates irs2b group (irs2b, irs4b, 111654029 [IRS1], 111665735 [IRS1], 111646010 [IRS2]).
irs2b group activates pik3cb group (pik3cb, pik3cd, pik3r1, pik3r2, pik3r3b, 111661265 [PIK3CA_B_D], 111671654 [PIK3CA_B_D], 111673607 [PIK3CA_B_D], 111649932 [PIK3R1_2_3], 111651451 [PIK3R1_2_3], 111670553 [PIK3R1_2_3]).
ins/111664630 [INS]/111672131 [INS] activates insrb/insra.
insrb/insra activates irs2b group.
gcgb/111672416 [GCG] activates gcgra/gcgrb/111658615 [GCGR].
gcgra/gcgrb/111658615 [GCGR] activates gnas group and gnb1b group.
pdyn activates oprd1a group (oprd1a, oprd1b, oprk1, oprm1, oprl1, 111656569 [OPRK1], 111653636 [OPRM1]).
oprd1a group activates gnb1b group and gnai2b group.
tshba/cga activates tshr/111659638 [TSHR].
tshr/111659638 [TSHR] activates gnas group and gnb1b group.
gh1/smtla activates ghra/ghrb.
ghra/ghrb activates jak2b/111651535 [JAK2].
jak2b/111651535 [JAK2] activates stat5a/111664358 [STAT5B].
beta-Endorphin activates oprd1a group.
iapp activates calcr group (calcr, ramp1, ramp2, 111665342 [RAMP1], 111648223 [RAMP3], 111664373 [RAMP3]).
calcr group activates gnas group.
epoa activates epor.
epor activates jak2b/111651535 [JAK2].
ghrl activates ghsra.
ghsra activates gnas group and gnb1b group.
cga activates fshr.
fshr activates gnas group.
3',5'-Cyclic AMP activates rapgef3/rapgef4a/111671130 [RAPGEF4].
cga/111645435 [LHB] activates lhcgr/111658930 [LHCGR].
lhcgr/111658930 [LHCGR] activates gnas group and gnb1b group.
alpha-Melanotropin/beta-Melanotropin/gamma-Melanotropin activates mc1r group (mc1r, mc2r, mc4r, 111664122 [MC5R]).
mc1r group activates gnas group, gnai2b group and gnb1b group.
Corticotropin activates mc1r group.
111671445 [CCK] activates cckbra/cckar/cckbrb.
cckbra/cckar/cckbrb activates gnb1b group and gna12a group (gna12a, gna13b, gnb1b, gnb1a, gnb2, gnb3b, gnb3a, gnb4, gnb5b, gnb5a, gng2, gng3, gng4, gng5, gng7, gng8, gng10, gng12b, gng13b, gngt1, gngt2b, 111673547 [GNA13], 111652938 [GNG5], 111669743 [GNG5], 111666623 [GNG10], 111645811 [GNG12], 111661236 [GNG12], 111663294 [GNG13]).
gna12a group activates rhoab group (rhoab, 111658866 [RHOA], 111660814 [RHOA], 111662291 [RHOA], 111669019 [RHOA], 111669021 [RHOA]).
gucy2cb/gucy2ca activates 3',5'-Cyclic GMP.
prl/111650478 [PRL]/111657548 [PRL] activates prlra.
prlra activates jak2b/111651535 [JAK2].
jak2b/111651535 [JAK2] activates stat3/stat5a/111664358 [STAT5B].
Triiodothyronine activates thrb/111655389 [THRA]/111662483 [THRA].
vip activates vipr1b group (vipr1b, ghrhra, ghrhrb, vipr2, 111666530 [VIPR1], 111671405 [VIPR2]).
vipr1b group activates gnas group, gnai2b group and gnb1b group.
calca activates calcr.
calcr activates gnas group, gnai2b group and gnb1b group.
Triiodothyronine activates itgav/itgb3/itgb3a.
itgav/itgb3/itgb3a activates plcb2 group and src.
Thyroxine activates itgav/itgb3/itgb3a.
Calcitonin gene-related peptide 1/Calcitonin gene-related peptide 2 activates calcr.
Estradiol-17beta activates esr1/esr2b/esr2a and gper1/111658646 [GPER1].
gper1/111658646 [GPER1] activates gnas group.
esr1/esr2b/esr2a activates src.
src activates pik3cb group.
smad1/smad5/smad9 activates smad4a group (smad4a, smad10a, 111644705 [SMAD4], 111645724 [SMAD4]).
pth1a activates pth3r/pth1r.
pth3r/pth1r activates gnb1b group and gnas group.
111656484 [LEP] activates lepr.
lepr activates jak2b/111651535 [JAK2].
thpo activates mpl.
mpl activates jak2b/111651535 [JAK2].
adipor2/adipor1a activates appl1.
appl1 activates stk11.

## Genes
111661265: phosphatidylinositol 4,5-bisphosphate 3-kinase catalytic subunit alpha isoform [K00922; EC 2.7.1.153]
pik3cb (111668884): phosphatidylinositol 4,5-bisphosphate 3-kinase catalytic subunit beta isoform [K00922; EC 2.7.1.153]
pik3cd (111670636): phosphatidylinositol 4,5-bisphosphate 3-kinase catalytic subunit delta isoform [K00922; EC 2.7.1.153]
111671654: phosphatidylinositol 4,5-bisphosphate 3-kinase catalytic subunit alpha isoform-like isoform X1 [K00922; EC 2.7.1.153]
111673607: phosphatidylinositol 4,5-bisphosphate 3-kinase catalytic subunit alpha isoform-like isoform X1 [K00922; EC 2.7.1.153]
dio1 (111656316): type I iodothyronine deiodinase [K01562; EC 1.21.99.4]
111649932: phosphoinositide-3-kinase regulatory subunit alpha/beta/delta [K02649]
111651451: phosphoinositide-3-kinase regulatory subunit alpha/beta/delta [K02649]
pik3r1 (111666834): phosphatidylinositol 3-kinase regulatory subunit alpha isoform X1 [K02649]
111670553: phosphoinositide-3-kinase regulatory subunit alpha/beta/delta [K02649]
pik3r2 (111671089): phosphoinositide-3-kinase regulatory subunit alpha/beta/delta [K02649]
pik3r3b (111671597): phosphatidylinositol 3-kinase regulatory subunit gamma isoform X1 [K02649]
adra1aa (111644918): alpha-1A adrenergic receptor [K04135]
adra1ab (111649768): alpha-1A adrenergic receptor-like [K04135]
111652686: alpha-1A adrenergic receptor-like [K04136]
111658584: alpha-1A adrenergic receptor-like [K04136]
adra1d (111664000): alpha-1D adrenergic receptor [K04137]
111649551: alpha-2A adrenergic receptor-like [K04138]
adra2a (111668514): alpha-2A adrenergic receptor [K04138]
adra2b (111661028): alpha-2B adrenergic receptor-like [K04139]
111664472: alpha-2B adrenergic receptor-like [K04139]
adra2db (111646554): alpha-2Db adrenergic receptor-like [K04140]
111656645: alpha-2Db adrenergic receptor-like [K04140]
adra2c (111664609): alpha-2C adrenergic receptor-like [K04140]
adra2c (111673473): alpha-2C adrenergic receptor [K04140]
adrb1 (111669641): beta-1 adrenergic receptor [K04141]
adrb2a (111664675): beta-2 adrenergic receptor [K04142]
adrb2b (111672148): beta-2 adrenergic receptor-like [K04142]
adrb3a (111644883): beta-4C adrenergic receptor-like [K04143]
111664062: D(1) dopamine receptor-like [K04144]
drd1a (111664641): D(1) dopamine receptor-like [K04144]
drd1b (111672147): D(1)-like dopamine receptor [K04144]
drd2l (111654729): D(2) dopamine receptor A-like [K04145]
drd2a (111665034): D(2) dopamine receptor isoform X1 [K04145]
111670875: dopamine D2-like receptor [K04145]
drd3 (111662989): D(3) dopamine receptor isoform X1 [K04146]
drd4b (111656652): D(4) dopamine receptor-like [K04147]
drd4a (111665067): D(4) dopamine receptor isoform X1 [K04147]
drd4-rs (111670436): D(4) dopamine receptor-like [K04147]
agtr1b (111656273): type-1 angiotensin II receptor [K04166]
111646454: type-2 angiotensin II receptor-like [K04167]
cckbra (111646049): cholecystokinin receptor-like [K04194]
cckar (111647223): cholecystokinin receptor type A [K04194]
cckbrb (111662196): cholecystokinin receptor-like [K04194]
mc1r (111646256): melanocyte-stimulating hormone receptor [K04199]
mc2r (111664132): adrenocorticotropic hormone receptor [K04200]
mc4r (111645796): melanocortin receptor 4-like [K04202]
111664122: melanocortin receptor 5-like [K04203]
oprd1a (111660061): delta-type opioid receptor-like [K04213]
oprd1b (111664961): delta-type opioid receptor isoform X1 [K04213]
111656569: delta-type opioid receptor-like [K04214]
oprk1 (111656999): delta-type opioid receptor-like [K04214]
111653636: green-sensitive opsin-like [K04215]
oprm1 (111663732): delta-type opioid receptor-like [K04215]
oprl1 (111644245): nociceptin receptor-like [K04216]
sstr1a (111659510): somatostatin receptor type 1 [K04217]
sstr1b (111667959): somatostatin receptor type 1-like [K04217]
111657736: somatostatin receptor type 2-like [K04218]
111659591: somatostatin receptor type 2-like [K04218]
111659599: somatostatin receptor type 2-like [K04218]
sstr3a (111644869): somatostatin receptor type 5-like [K04219]
sstr3b (111671827): somatostatin receptor type 5-like [K04219]
111645814: somatostatin receptor type 5-like [K04221]
sstr5 (111659033): somatostatin-like receptor F_48D10.1 [K04221]
avpr1aa (111650345): vasopressin V1a receptor [K04226]
111664682: arg8-vasotocin receptor-like [K04226]
111644189: vasopressin V2 receptor-like [K04228]
avpr2b.1 (111653187): oxytocin receptor-like [K04228]
avpr2l (111663636): arg8-vasotocin receptor-like [K04228]
111667870: vasopressin V2 receptor-like [K04228]
111670753: vasopressin V2 receptor-like [K04228]
oxtra (111651710): isotocin receptor-like [K04229]
111657853: isotocin receptor-like [K04229]
hcrtr2 (111656669): orexin receptor type 2 [K04239]
111658646: G-protein coupled estrogen receptor 1-like [K04246]
gper1 (111660453): G-protein coupled estrogen receptor 1 [K04246]
fshr (111655238): follicle-stimulating hormone receptor-like [K04247]
111658930: lutropin-choriogonadotropic hormone receptor-like [K04248]
lhcgr (111658975): lutropin-choriogonadotropic hormone receptor-like [K04248]
111659638: thyrotropin receptor-like [K04249]
tshr (111672643): thyrotropin receptor [K04249]
gnrhr3 (111644715): gonadotropin-releasing hormone II receptor-like isoform X1 [K04280]
111659118: gonadotropin-releasing hormone II receptor-like [K04280]
gnrhr4 (111666936): gonadotropin-releasing hormone II receptor-like [K04280]
gnrhr1 (111669186): gonadotropin-releasing hormone II receptor-like [K04280]
111672278: putative gonadotropin-releasing hormone II receptor [K04280]
trhr2 (111647781): thyrotropin-releasing hormone receptor-like [K04282]
trhrb (111651051): thyrotropin-releasing hormone receptor-like [K04282]
trhra (111658068): thyrotropin-releasing hormone receptor [K04282]
111661898: thyrotropin-releasing hormone receptor-like [K04282]
ghsra (111665848): growth hormone secretagogue receptor type 1-like [K04284]
prlh2r (111644735): prolactin-releasing peptide receptor-like [K04314]
prlhr2a (111644894): prolactin-releasing peptide receptor-like [K04314]
prlhr2b (111655200): prolactin-releasing peptide receptor-like [K04314]
111655994: prolactin-releasing peptide receptor-like [K04314]
111665986: prolactin-releasing peptide receptor-like [K04314]
mchr1a (111659747): melanin-concentrating hormone receptor 1-like [K04320]
mchr1b (111673752): melanin-concentrating hormone receptor 1-like [K04320]
prkacaa (111653688): cAMP-dependent protein kinase catalytic subunit alpha isoform X1 [K04345; EC 2.7.11.11]
prkacba (111658500): cAMP-dependent protein kinase catalytic subunit beta-like isoform X1 [K04345; EC 2.7.11.11]
prkacab (111665555): cAMP-dependent protein kinase catalytic subunit alpha [K04345; EC 2.7.11.11]
gna12a (111663289): guanine nucleotide-binding protein subunit alpha-12 [K04346]
111645811: guanine nucleotide-binding protein G(I)/G(S)/G(O) subunit gamma-12-like [K04347]
111661236: guanine nucleotide-binding protein G(I)/G(S)/G(O) subunit gamma-12 [K04347]
gng12b (111662606): guanine nucleotide-binding protein G(I)/G(S)/G(O) subunit gamma-12-like [K04347]
rapgef4a (111668523): Rap guanine nucleotide exchange factor 4 [K04351]
111671130: Rap guanine nucleotide exchange factor 4 [K04351]
111651535: tyrosine-protein kinase JAK2-like [K04447; EC 2.7.10.2]
jak2b (111665981): tyrosine-protein kinase JAK2 [K04447; EC 2.7.10.2]
111644705: mothers against decapentaplegic homolog 4 [K04501]
111645724: mothers against decapentaplegic homolog 4 [K04501]
smad4a (111664827): mothers against decapentaplegic homolog 4 [K04501]
smad10a (111669183): mothers against decapentaplegic homolog 4 [K04501]
111658866: rho-related GTP-binding protein RhoA-C [K04513]
111660814: transforming protein RhoA [K04513]
111662291: Ras homolog gene family, member A [K04513]
rhoab (111666387): rho-related GTP-binding protein RhoA-B-like [K04513]
111669019: rho-related GTP-binding protein RhoA-C-like [K04513]
111669021: rho-related GTP-binding protein RhoA-D-like [K04513]
ins (111653396): insulin [K04526]
111664630: insulin [K04526]
111672131: insulin [K04526]
insrb (111650192): insulin receptor-like [K04527; EC 2.7.10.1]
insra (111669127): insulin receptor-like [K04527; EC 2.7.10.1]
gnao1b (111646261): guanine nucleotide-binding protein G(o) subunit alpha [K04534]
111666045: guanine nucleotide-binding protein G(o) subunit alpha isoform X1 [K04534]
gnb1b (111653826): guanine nucleotide-binding protein G(I)/G(S)/G(T) subunit beta-1-like [K04536]
gnb1a (111656191): guanine nucleotide-binding protein G(I)/G(S)/G(T) subunit beta-1 [K04536]
gnb2 (111653996): guanine nucleotide-binding protein G(I)/G(S)/G(T) subunit beta-2 [K04537]
gnb4 (111650165): guanine nucleotide-binding protein subunit beta-4 isoform X1 [K04538]
gnb5b (111659167): guanine nucleotide-binding protein subunit beta-5b-like [K04539]
gnb5a (111666882): guanine nucleotide-binding protein subunit beta-5 [K04539]
gng3 (111663915): guanine nucleotide-binding protein G(I)/G(S)/G(O) subunit gamma-3 [K04540]
gng4 (111658902): guanine nucleotide-binding protein G(I)/G(S)/G(O) subunit gamma-4 [K04541]
gng5 (111650239): guanine nucleotide-binding protein G(I)/G(S)/G(O) subunit gamma-5 [K04542]
111652938: guanine nucleotide-binding protein G(I)/G(S)/G(O) subunit gamma-5-like [K04542]
111669743: guanine nucleotide-binding protein G(I)/G(S)/G(O) subunit gamma-5-like [K04542]
gng7 (111673111): guanine nucleotide-binding protein G(I)/G(S)/G(O) subunit gamma-7 [K04543]
gng8 (111666148): guanine nucleotide-binding protein G(I)/G(S)/G(O) subunit gamma-8 [K04544]
gng10 (111656817): guanine nucleotide-binding protein G(I)/G(S)/G(O) subunit gamma-10-like [K04545]
111666623: guanine nucleotide-binding protein G(I)/G(S)/G(O) subunit gamma-10-like [K04545]
gng13b (111662496): guanine nucleotide-binding protein G(I)/G(S)/G(O) subunit gamma-13-like [K04547]
111663294: guanine nucleotide-binding protein G(I)/G(S)/G(O) subunit gamma-13-like [K04547]
gngt1 (111656906): guanine nucleotide-binding protein G(T) subunit gamma-T1 [K04548]
gngt2b (111656162): guanine nucleotide-binding protein G(I)/G(S)/G(O) subunit gamma-T2 [K04549]
calcr (111656930): calcitonin gene-related peptide type 1 receptor-like [K04576]
crhr1 (111657522): corticotropin-releasing factor receptor 1-like [K04578]
111664297: corticotropin-releasing factor receptor 1-like isoform X1 [K04578]
crhr2 (111653307): corticotropin-releasing factor receptor 2-like [K04579]
gcgra (111653674): glucagon receptor isoform X1 [K04583]
111658615: glucagon receptor-like [K04583]
gcgrb (111665527): glucagon receptor-like [K04583]
ghrhrl (111656324): growth hormone-releasing hormone receptor-like [K04584]
pth3r (111652270): parathyroid hormone/parathyroid hormone-related peptide receptor-like [K04585]
pth1r (111653295): parathyroid hormone/parathyroid hormone-related peptide receptor [K04585]
vipr1b (111656228): vasoactive intestinal polypeptide receptor-like [K04589]
ghrhra (111657025): vasoactive intestinal polypeptide receptor 1-like [K04589]
111666530: vasoactive intestinal polypeptide receptor-like isoform X1 [K04589]
ghrhrb (111671645): pituitary adenylate cyclase-activating polypeptide type I receptor-like [K04589]
vipr2 (111644864): vasoactive intestinal polypeptide receptor 2 [K04590]
111671405: vasoactive intestinal polypeptide receptor 2-like [K04590]
111652220: guanine nucleotide-binding protein G(i) subunit alpha-2-like [K04630]
gnai2b (111657868): guanine nucleotide-binding protein G(i) subunit alpha-2 [K04630]
gnai1 (111660025): guanine nucleotide-binding protein G(i) subunit alpha-1 [K04630]
gnai3 (111670653): guanine nucleotide-binding protein G(k) subunit alpha-like [K04630]
111671247: guanine nucleotide-binding protein G(i) subunit alpha-1 [K04630]
111650977: guanine nucleotide-binding protein G(s) subunit alpha-like [K04632]
gnas (111670700): guanine nucleotide-binding protein G(s) subunit alpha [K04632]
111652897: guanine nucleotide-binding protein G(q) subunit alpha [K04634]
111656798: guanine nucleotide-binding protein G(q) subunit alpha-like [K04634]
111656824: guanine nucleotide-binding protein subunit alpha-11-like [K04634]
111670151: guanine nucleotide-binding protein G(q) subunit alpha-like isoform X1 [K04634]
111654261: guanine nucleotide-binding protein G(q) subunit alpha isoform X1 [K04635]
111652906: guanine nucleotide-binding protein subunit alpha-14 [K04636]
111654298: guanine nucleotide-binding protein subunit alpha-15 [K04637]
gna13b (111667200): guanine nucleotide-binding protein subunit alpha-13 [K04639]
111673547: guanine nucleotide-binding protein subunit alpha-13-like [K04639]
amh (111656360): muellerian-inhibiting factor isoform X1 [K04665]
bmpr1a (111652541): bone morphogenetic protein receptor type-1A isoform X1 [K04673; EC 2.7.11.30]
acvr1l (111647399): activin receptor type-1-like [K04675; EC 2.7.11.30]
acvr1 (111651254): activin receptor type-1 [K04675; EC 2.7.11.30]
smad1 (111653597): mothers against decapentaplegic homolog 1 [K04676]
stat3 (111660433): signal transducer and activator of transcription 3 isoform X1 [K04692]
mchr2b (111650508): melanin-concentrating hormone receptor 2-like [K05054]
lepr (111645375): leptin receptor isoform X1 [K05062]
epor (111662520): erythropoietin receptor [K05079]
ghra (111645138): growth hormone receptor [K05080]
ghrb (111669335): growth hormone receptor [K05080]
prlra (111664733): prolactin receptor [K05081]
mpl (111645323): thrombopoietin receptor isoform X1 [K05082]
igf1ra (111653328): insulin-like growth factor 1 receptor [K05087; EC 2.7.10.1]
111672288: insulin-like growth factor 1 receptor isoform X1 [K05087; EC 2.7.10.1]
111671445: cholecystokinin-like [K05226]
111646907: proopiomelanocortin [K05228]
111650570: proopiomelanocortin [K05228]
111657888: proopiomelanocortin [K05228]
111665689: proopiomelanocortin [K05228]
pmch (111664681): pro-melanin-concentrating hormone [K05229]
avp (111645139): arginine vasopressin [K05242]
oxt (111645111): oxytocin-neurophysin 1 [K05243]
hcrt (111660569): hypocretin (orexin) neuropeptide [K05246]
tshba (111662363): thyrotropin subunit beta [K05251]
gnrh1 (111645105): gonadotropin-releasing hormone [K05252]
gnrh3 (111649556): gonadotropin-releasing hormone [K05252]
gnrh2 (111670995): gonadotropin-releasing hormone [K05252]
trh (111667149): thyrotropin-releasing hormone [K05253]
ghrl (111667872): ghrelin [K05254]
ucn3l (111671914): urocortin 2/3 [K05257]
gcgb (111654522): glucagon [K05259]
111672416: glucagon [K05259]
ghrh (111668579): growth hormone-releasing hormone [K05260]
pth1a (111658747): parathyroid hormone [K05261]
vip (111645267): vasoactive intestinal peptide [K05264]
mlnr (111654740): motilin receptor-like [K05266]
111662442: growth hormone secretagogue receptor type 1-like [K05266]
prlh2 (111662836): prolactin-releasing peptide [K05269]
111656484: leptin [K05424]
epoa (111646990): erythropoietin [K05437]
gh1 (111657519): growth hormone [K05438]
smtla (111657876): growth hormone [K05438]
111650478: prolactin [K05439]
111657548: prolactin [K05439]
prl (111662513): prolactin [K05439]
igf3 (111658878): insulin-like growth factor 1 [K05459]
igf1 (111664700): insulin-like growth factor I [K05459]
111655389: thyroid hormone receptor alpha-B [K05547]
111662483: thyroid hormone receptor alpha isoform X1 [K05547]
src (111644184): proto-oncogene tyrosine-protein kinase Src isoform X1 [K05704; EC 2.7.10.2]
src (111660679): proto-oncogene tyrosine-protein kinase Src isoform X1 [K05704; EC 2.7.10.2]
111664307: D(5)-like dopamine receptor [K05840]
111670144: D(1)-like dopamine receptor [K05840]
drd5a (111670919): D(1B) dopamine receptor [K05840]
111644585: 1-phosphatidylinositol 4,5-bisphosphate phosphodiesterase beta-1-like [K05858; EC 3.1.4.11]
plcb2 (111652449): 1-phosphatidylinositol 4,5-bisphosphate phosphodiesterase beta-2 [K05858; EC 3.1.4.11]
plcb3 (111653469): 1-phosphatidylinositol 4,5-bisphosphate phosphodiesterase beta-3 isoform X1 [K05858; EC 3.1.4.11]
plcb1l (111672675): 1-phosphatidylinositol 4,5-bisphosphate phosphodiesterase beta-1 isoform X1 [K05858; EC 3.1.4.11]
plcb4b (111672676): 1-phosphatidylinositol 4,5-bisphosphate phosphodiesterase beta-4 isoform X1 [K05858; EC 3.1.4.11]
itgav (111659520): LOW QUALITY PROTEIN: integrin alpha-V [K06487]
itgb3 (111657078): integrin beta-3 isoform X1 [K06493]
itgb3a (111658453): integrin beta-3-like [K06493]
thpo (111653527): thrombopoietin isoform X1 [K06854]
111646010: insulin receptor substrate 2 [K07187]
irs2b (111662143): insulin receptor substrate 2 [K07187]
irs4b (111667114): insulin receptor substrate 2 [K07187]
adipor2 (111663680): adiponectin receptor [K07297]
adipor1a (111667831): adiponectin receptor protein 1 [K07297]
stk11 (111652612): serine/threonine-protein kinase STK11 [K07298; EC 2.7.11.1]
prkg1 (111670023): cGMP-dependent protein kinase 1 isoform X1 [K07376; EC 2.7.11.12]
gnb3b (111665726): guanine nucleotide-binding protein G(I)/G(S)/G(T) subunit beta-3-like [K07825]
gnb3a (111669914): guanine nucleotide-binding protein G(I)/G(S)/G(T) subunit beta-3 [K07825]
gng2 (111665855): guanine nucleotide-binding protein G(I)/G(S)/G(O) subunit gamma-2 [K07826]
rapgef3 (111661896): Rap guanine nucleotide exchange factor 3 [K08014]
iapp (111667271): islet amyloid polypeptide [K08039]
111670478: adenylate cyclase type 1-like isoform X1 [K08041; EC 4.6.1.1]
111671788: adenylate cyclase type 1-like isoform X1 [K08041; EC 4.6.1.1]
111655934: adenylate cyclase type 2-like [K08042; EC 4.6.1.1]
111661694: adenylate cyclase type 2-like [K08042; EC 4.6.1.1]
adcy2b (111671420): adenylate cyclase type 2 isoform X1 [K08042; EC 4.6.1.1]
adcy3a (111664165): adenylate cyclase type 3-like [K08043; EC 4.6.1.1]
adcy3b (111672734): adenylate cyclase type 3-like [K08043; EC 4.6.1.1]
adcy5 (111657529): adenylate cyclase type 5 [K08045; EC 4.6.1.1]
111670684: adenylate cyclase type 6-like [K08046; EC 4.6.1.1]
adcy6 (111671536): adenylate cyclase type 6 [K08046; EC 4.6.1.1]
adcy7 (111672304): adenylate cyclase type 7 isoform X1 [K08047; EC 4.6.1.1]
111646845: adenylate cyclase type 8-like isoform X1 [K08048; EC 4.6.1.1]
adcy8 (111647103): adenylate cyclase type 8 isoform X1 [K08048; EC 4.6.1.1]
111650568: adenylate cyclase type 8-like isoform X1 [K08048; EC 4.6.1.1]
adcy9a (111665544): adenylate cyclase type 9-like [K08049; EC 4.6.1.1]
adcy9b (111667563): adenylate cyclase type 9 [K08049; EC 4.6.1.1]
slc16a10 (111645223): MFS transporter, MCT family, solute carrier family 16 (monocarboxylic acid transporters), member 10 [K08187]
slc16a2 (111655823): MFS transporter, MCT family, solute carrier family 16 (monocarboxylic acid transporters), member 2 [K08231]
thrb (111660071): thyroid hormone receptor beta isoform X1 [K08362]
111665342: receptor activity-modifying protein 1-like [K08447]
ramp1 (111667443): receptor activity-modifying protein 1 [K08447]
ramp2 (111660462): receptor activity-modifying protein 2 isoform X1 [K08448]
111648223: receptor activity-modifying protein 3-like [K08449]
111664373: receptor activity-modifying protein 1-like [K08449]
111645435: lutropin subunit beta [K08521]
cga (111644793): glycoprotein hormones alpha chain [K08522]
esr1 (111655594): LOW QUALITY PROTEIN: estrogen receptor [K08550]
esr2b (111659870): estrogen receptor beta-like [K08551]
esr2a (111661456): estrogen receptor beta-like [K08551]
appl1 (111668209): DCC-interacting protein 13-alpha [K08733]
slco1e1 (111667282): solute carrier organic anion transporter family member 1C1-like [K08747]
slco1d1 (111667332): solute carrier organic anion transporter family member 1C1-like [K08747]
agt (111663736): angiotensinogen [K09821]
stat5a (111660431): signal transducer and activator of transcription 5B-like [K11224]
111664358: signal transducer and activator of transcription 5B-like [K11224]
gucy2cb (111646097): heat-stable enterotoxin receptor-like [K12320; EC 4.6.1.2]
gucy2ca (111673804): heat-stable enterotoxin receptor-like [K12320; EC 4.6.1.2]
npr1a (111659062): atrial natriuretic peptide receptor 1 [K12323; EC 4.6.1.2]
111669801: atrial natriuretic peptide receptor 1-like [K12323; EC 4.6.1.2]
npr2 (111650128): atrial natriuretic peptide receptor 2-like [K12324; EC 4.6.1.2]
111650201: atrial natriuretic peptide receptor 2-like [K12324; EC 4.6.1.2]
111661037: atrial natriuretic peptide receptor 1-like [K12324; EC 4.6.1.2]
npr3 (111647927): atrial natriuretic peptide clearance receptor [K12325]
calca (111654497): calcitonin-1-like isoform X1 [K12332]
nppa (111658869): natriuretic peptide A [K12334]
nppb (111658870): natriuretic peptide B [K12335]
nos1 (111663111): nitric oxide synthase, brain [K13240; EC 1.14.13.39]
111652907: bone morphogenetic protein receptor type-1B-like [K13578; EC 2.7.11.30]
111660938: bone morphogenetic protein receptor type-1B-like [K13578; EC 2.7.11.30]
bmpr1bb (111664787): bone morphogenetic protein receptor type-1B-like [K13578; EC 2.7.11.30]
igf2b (111661852): insulin-like growth factor II [K13769]
slc40a1 (111667444): solute carrier family 40 (iron-regulated transporter), member 1 [K14685]
111668806: solute carrier family 40 (iron-regulated transporter), member 1 [K14685]
hephl1b (111666265): hephaestin-like protein 1 [K14735; EC 1.16.3.1]
pdyn (111658863): proenkephalin B (prodynorphin) [K15840]
111654029: insulin receptor substrate 1 [K16172]
111665735: insulin receptor substrate 1 [K16172]
smad5 (111646480): mothers against decapentaplegic homolog 5 [K16790]
smad9 (111662676): mothers against decapentaplegic homolog 9 [K16791]
dio2 (111667262): type II iodothyronine deiodinase [K17904; EC 1.21.99.4]
111650595: cGMP-dependent protein kinase 2-like [K19477; EC 2.7.11.12]
111653026: cGMP-dependent protein kinase 2-like [K19477; EC 2.7.11.12]
111654602: cGMP-dependent protein kinase 2-like [K19477; EC 2.7.11.12]
prkg2 (111660882): cGMP-dependent protein kinase 2 [K19477; EC 2.7.11.12]
111658053: hepcidin-like [K23106]
ucn1 (111672603): urocortin [K23142]
